Other glycan degradation - Pukyongia salina
KEGG pathway aue00511
Organism: Pukyongia salina (Prokaryotes > Bacteria > Bacteroidota > Pukyongia)
Derived from the reference map by orthology, which does not show that the pathway is active here.
Only part of this genome's gene assignments is listed here.
Class: Metabolism > Glycan biosynthesis and metabolism

## Genes
- C5O00_04810: beta-N-acetylhexosaminidase [K12373; EC 3.2.1.52]
